Folate metabolism in Bacteroides acidifaciens ERR2221207
Subsystem of AGORA2 Bacteroides acidifaciens ERR2221207, a genome-scale metabolic model of Bacteroides acidifaciens ERR2221207, version 2.01. It holds 23 reactions and 19 genes.

1. 4-amino-4-deoxychorismate synthase, EC 2.6.1.85
   chorismate + L-glutamine -> 4-amino-4-deoxychorismate + L-glutamate  (cytosol)
   Genes: ERR2221207.contigs.RAST.CDS.2429 or ERR2221207.contigs.RAST.CDS.2429 or ERR2221207.contigs.RAST.CDS.2049

2. 4-aminobenzoate synthase, EC 4.1.3.38
   4-amino-4-deoxychorismate -> 4-Aminobenzoate + H+ + Pyruvate  (cytosol)
   Genes: ERR2221207.contigs.RAST.CDS.2050

3. dihydropteroate synthase, EC 2.5.1.15
   2-Amino-4-hydroxy-6-hydroxymethyl-7,8-dihydropteridine + 4-Aminobenzoate -> Dihydropteroate + H2O  (cytosol)
   Genes: ERR2221207.contigs.RAST.CDS.3924

4. dihydrofolate synthase, EC 6.3.2.12
   ATP + Dihydropteroate + L-glutamate -> ADP + 7,8-Dihydrofolate + H+ + phosphate  (cytosol)
   Genes: ERR2221207.contigs.RAST.CDS.1502 and ERR2221207.contigs.RAST.CDS.1502

5. dihydrofolate reductase, EC 1.5.1.3
   7,8-Dihydrofolate + NADP+ <-> Folate + NADPH  (cytosol)
   Genes: ERR2221207.contigs.RAST.CDS.3181

6. Dihydrofolate Reductase, EC 1.5.1.3
   7,8-Dihydrofolate + H+ + NADPH <-> NADP+ + 5,6,7,8-Tetrahydrofolate  (cytosol)
   Genes: ERR2221207.contigs.RAST.CDS.3181

7. TetrahydrofolateL-glutamate gamma-ligase (ADP-forming), EC 6.3.2.17
   ATP + L-glutamate + 5,6,7,8-Tetrahydrofolate -> ADP + H+ + phosphate + Tetrahydrofolyl-[Glu](2)  (cytosol)
   Genes: ERR2221207.contigs.RAST.CDS.1502 and ERR2221207.contigs.RAST.CDS.1502

8. Formate-Tetrahydrofolate Ligase, EC 6.3.2.17
   ATP + Formate + 5,6,7,8-Tetrahydrofolate -> 10-Formyltetrahydrofolate + ADP + phosphate  (cytosol)
   Genes: ERR2221207.contigs.RAST.CDS.1881

9. Folylpolyglutamate Synthetase (10Fthf), EC 6.3.2.17
   10-Formyltetrahydrofolate + ATP + 4 L-glutamate -> 10-formyltetrahydrofolate-[Glu](5) + ADP + 3 H2O + H+ + phosphate  (cytosol)
   Genes: ERR2221207.contigs.RAST.CDS.1502 and ERR2221207.contigs.RAST.CDS.1502

10. formyltetrahydrofolate deformylase, EC 3.5.1.10
   10-Formyltetrahydrofolate + H2O -> Formate + H+ + 5,6,7,8-Tetrahydrofolate  (cytosol)
   Genes: ERR2221207.contigs.RAST.CDS.3693

11. Methenyltetrahydrofolate Cyclohydrolase, EC 3.5.4.9
   H2O + 5,10-Methenyltetrahydrofolate <-> 10-Formyltetrahydrofolate + H+  (cytosol)
   Genes: ERR2221207.contigs.RAST.CDS.1881 or (ERR2221207.contigs.RAST.CDS.54 and ERR2221207.contigs.RAST.CDS.54)

12. dihydropteroate synthase, EC 2.5.1.15
   2-Amino-4-hydroxy-6-hydroxymethyl-7,8-dihydropteridine diphosphate + 4-Aminobenzoate -> Dihydropteroate + Diphosphate  (cytosol)
   Genes: ERR2221207.contigs.RAST.CDS.3924

13. alkaline phosphatase (Dihydroneopterin), EC 3.1.3.1
   7,8-dihydroneopterin 3-triphosphate(4-) + 3 H2O -> Dihydroneopterin + 2 H+ + 3 phosphate  (cytosol)
   Genes: ERR2221207.contigs.RAST.CDS.3913 or ERR2221207.contigs.RAST.CDS.1336 or ERR2221207.contigs.RAST.CDS.2810

14. dihydroneopterin aldolase, EC 4.1.2.25
   Dihydroneopterin -> 2-Amino-4-hydroxy-6-hydroxymethyl-7,8-dihydropteridine + glycolaldehyde  (cytosol)
   Genes: ERR2221207.contigs.RAST.CDS.3283

15. 2-amino-4-hydroxy-6-hydroxymethyldihydropteridine diphosphokinase, EC 2.7.6.3
   2-Amino-4-hydroxy-6-hydroxymethyl-7,8-dihydropteridine + ATP -> 2-Amino-4-hydroxy-6-hydroxymethyl-7,8-dihydropteridine diphosphate + AMP + H+  (cytosol)
   Genes: ERR2221207.contigs.RAST.CDS.3794 or ERR2221207.contigs.RAST.CDS.1873

16. Meso-diaminopimelate D-dehydrogenase, EC 1.4.1.16
   meso-2,6-Diaminoheptanedioate + H2O + NADP+ <-> H+ + L-2-Amino-6-oxopimelate + NADPH + Ammonium  (cytosol)
   Genes: ERR2221207.contigs.RAST.CDS.3831

17. 5-Formethyltetrahydrofolate Cyclo-Ligase, EC 6.3.3.2
   5-formyltetrahydrofolate(2-) + ATP -> ADP + 5,10-Methenyltetrahydrofolate + phosphate  (cytosol)
   Genes: ERR2221207.contigs.RAST.CDS.668

18. Methylenetetrahydrofolate Dehydrogenase (NADP), EC 1.5.1.5
   5,10-Methylenetetrahydrofolate + NADP+ <-> 5,10-Methenyltetrahydrofolate + NADPH  (cytosol)
   Genes: ERR2221207.contigs.RAST.CDS.54 and ERR2221207.contigs.RAST.CDS.54

19. methylenetetrahydrofolate reductase NADPH2, EC 1.5.1.20
   5-Methyltetrahydrofolate + NADP+ <-> 2 H+ + 5,10-Methylenetetrahydrofolate + NADPH  (cytosol)
   Genes: ERR2221207.contigs.RAST.CDS.2932

20. GTP 7, 8-8, 9-Dihydrolase, EC 3.5.4.16
   GTP + H2O -> Formamidopyrimidine nucleoside triphosphate  (cytosol)
   Genes: ERR2221207.contigs.RAST.CDS.1549

21. Formamidopyrimidine Nucleoside Triphosphate 7, 8-8, 9-Dihydrolase, EC 3.5.4.16
   Formamidopyrimidine nucleoside triphosphate + H2O -> 2,5-Diaminopyrimidine nucleoside triphosphate + Formate + H+  (cytosol)
   Genes: ERR2221207.contigs.RAST.CDS.1549

22. GTP 7, 8-8, 9-Dihydrolase, EC 3.5.4.16
   2,5-Diaminopyrimidine nucleoside triphosphate -> 2,5-Diamino-6-(5-triphosphoryl-3,4-trihydroxy-2-oxopentyl)- amino-4-oxopyrimidine  (cytosol)
   Genes: ERR2221207.contigs.RAST.CDS.1549

23. 2-Amino-4-Hydroxy-6- (Erythro-1, 2, 3-Trihydroxypropyl) Dihydropteridine Triphosphate 7, 8-8, 9-Dihydrolase, EC 3.5.4.16
   7,8-dihydroneopterin 3-triphosphate(4-) + H2O -> 2,5-Diamino-6-(5-triphosphoryl-3,4-trihydroxy-2-oxopentyl)- amino-4-oxopyrimidine  (cytosol)
   Genes: ERR2221207.contigs.RAST.CDS.1549